Organism: Dioscorea dumetorum
Source: MapMan bin assignment (PLAZA 5.0)

Genes assigned to this bin (1):
- DDU681G0094

MapMan bin: RNA biosynthesis > DNA-dependent RNA polymerase (Pol) complexes > Pol I-V shared regulatory components > subunit 8
Identifier: 15.1.6.6
Parent bin: RNA biosynthesis > DNA-dependent RNA polymerase (Pol) complexes > Pol I-V shared regulatory components
